Gut microbiome atlas model msp_1314: Propanoate metabolism
Organism: unclassified Clostridiales 1 (metagenomic species pangenome msp_1314)
4 reactions.
The model file names no subsystems; reactions are grouped by the subsystem or pathway that their identifiers have in BiGG, VMH, KEGG or MetaCyc, so a group may be only a fragment of its pathway.

1. acetyl-CoA:phosphate acetyltransferase, EC 2.3.1.8
   Phosphate + H+ + Propionyl-CoA <-> CoA + Propionyl phosphate  (cytosol)

2. ATP:acetate phosphotransferase, EC 2.7.2.1, 2.7.2.15
   ADP + Propionyl phosphate -> ATP + H+ + Propionate  (cytosol)

3. 2-Methylcitrate oxaloacetate-lyase, EC 2.3.3.5, 4.1.3.31
   H2O + Oxaloacetate + Propionyl-CoA -> CoA + H+ + 2-Methylcitrate  (cytosol)

4. Propanoyl-CoA:(acceptor) 2,3-oxidoreductase, EC 1.3.99.3
   Propionyl-CoA + Electron-transferring flavoprotein <-> Acrylyl-CoA + Reduced electron-transferring flavoprotein  (cytosol)